Organism: Ottowia oryzae KADR8-3, genome GCF_003008535.1 (Betaproteobacteria); 10 of 11 orthologous groups of one pathway present.

- PrsA, Phosphoribosylpyrophosphate synthetase (COG0462; EC 2.7.6.1): C6570_RS15085 (WP_106703945.1, 325 aa)
- HisG, ATP phosphoribosyltransferase (COG0040; EC 2.4.2.17): C6570_RS17710 (WP_106704395.1, 215 aa)
- HisI2, Phosphoribosyl-ATP pyrophosphohydrolase (COG0140; EC 3.6.1.31): C6570_RS17645 (WP_106704793.1, 122 aa)
- HisI1, Phosphoribosyl-AMP cyclohydrolase (COG0139; EC 3.5.4.19): C6570_RS17650 (WP_106704383.1, 129 aa)
- HisA, Phosphoribosylformimino-5-aminoimidazole carboxamide ribonucleotide (ProFAR) isomerase (COG0106; EC 5.3.1.16): C6570_RS17665 (WP_106704386.1, 246 aa)
- HisF, Imidazole glycerol-phosphate, synthase subunit (COG0107; EC 4.3.2.10): C6570_RS17660 (WP_106704385.1, 259 aa)
- HisH, Imidazole glycerol-phosphate synthase, glutamine amidotransferase subunit (COG0118; EC 4.3.2.10): C6570_RS17670 (WP_106704387.1, 223 aa)
- HisB2, Imidazole glycerol-phosphate dehydratase (COG0131; EC 4.2.1.19): C6570_RS17675 (WP_106704388.1, 207 aa)
- HisB1/GmhB, Histidinol phosphatase, HAD superfamily (COG0241; EC 3.1.3.15): C6570_RS04235 (WP_106702110.1, 203 aa)
- HisD, Histidinol dehydrogenase (COG0141; EC 1.1.1.23): C6570_RS17700 (WP_106704393.1, 456 aa)
Not found in this genome: HIS2 (COG1387)

Pathway or system: Histidine biosynthesis.
